Cell wall organisation > lignin > monolignol glycosylation and deglycosylation
Glycine max, MapMan bin assignment (MapMan store resource 533)

Identifier: 21.6.3
Parent bin: Cell wall organisation > lignin
Child terms with annotated genes: Cell wall organisation > lignin > monolignol glycosylation and deglycosylation > coniferin beta-glucosidase (6)

Cell wall organisation > lignin > monolignol glycosylation and deglycosylation > coniferin beta-glucosidase (6):
glyma.15g106000, LOC100807186, LOC100810985, LOC100811526, LOC100812929, LOC100814004
